# RNA processing > pre-mRNA splicing > U2-type-intron-specific major spliceosome > U1 small nuclear ribonucleoprotein particle (snRNP) > pre-mRNA splicing regulator (DDX5)

Organism: Avicennia marina
Source: MapMan bin assignment (PLAZA 5.0)

Genes assigned to this bin (2):
- MSTRG.11488
- MSTRG.22590

Identifier: 16.2.1.1.4
Parent bin: RNA processing > pre-mRNA splicing > U2-type-intron-specific major spliceosome > U1 small nuclear ribonucleoprotein particle (snRNP)
